Transport in Streptomyces azureus ATCC 14921
Subsystem of EMBL GEMs Streptomyces azureus ATCC 14921, a genome-scale metabolic model of Streptomyces azureus ATCC 14921. It holds 106 reactions and 118 genes.
The model file names no subsystems; reactions are grouped by the subsystem or pathway that their identifiers have in BiGG, VMH, KEGG or MetaCyc, so a group may be only a fragment of its pathway.

- H+ [extracellular space] + 2 Hydroxymethyl phenol [extracellular space] <=> H+ [cytosol] + 2 Hydroxymethyl phenol [cytosol]. 2  hydroxymethyl phenol transport inout via proton symport, no gene assigned.
- H+ [extracellular space] + 2-Phosphoglycolate [extracellular space] <=> 2-Phosphoglycolate [cytosol] + H+ [cytosol]. 2 Phosphoglycolate transport inout via proton symport, no gene assigned.
- 3'-AMP [extracellular space] + H+ [extracellular space] <=> H+ [cytosol] + 3'-AMP [cytosol]. 3  AMP transport inout via proton symport, no gene assigned.
- 3'-cmp [extracellular space] + H+ [extracellular space] <=> H+ [cytosol] + 3'-cmp [cytosol]. 3  CMP transport in via proton symport, no gene assigned.
- 3'-GMP [extracellular space] + H+ [extracellular space] <=> H+ [cytosol] + 3'-GMP [cytosol]. Guanosine 3  phsophate transport inout via proton symport, no gene assigned.
- 3'-UMP [extracellular space] + H+ [extracellular space] <=> H+ [cytosol] + 3'-UMP [cytosol]. 3  UMP transport in via proton symport, no gene assigned.
- L Arabinitol [extracellular space] <=> L Arabinitol [cytosol]. L arabinitol transport via passive diffusion, no gene assigned.
- Phosphoenolpyruvate [cytosol] + N-Acetyl-D-glucosamine [extracellular space] => N-Acetyl-D-glucosamine 6-phosphate [cytosol] + Pyruvate [cytosol]. N-Acetyl-D-glucosamine transport via PEP:Pyr PTS, encoded by WP_003993478.1 and WP_059416026.1 and WP_059421369.1.
- ATP [cytosol] + H2O [cytosol] + R Acetoin [extracellular space] => ADP [cytosol] + H+ [cytosol] + Phosphate [cytosol] + R Acetoin [cytosol]. Acetoin transport via ABC system, no gene assigned.
- Acetyl-cystine-bimane [cytosol] <=> Acetyl-cystine-bimane [extracellular space]. ACYSBMNt, no gene assigned.
- ATP [cytosol] + H2O [cytosol] + L-Arabinose [extracellular space] => ADP [cytosol] + L-Arabinose [cytosol] + H+ [cytosol] + Phosphate [cytosol]. L-arabinose transport via ABC system (EC 3.6.3.17), encoded by WP_059421560.1 or (WP_059421280.1 and WP_059421641.1 and WP_059423348.1).
- L-Arabinose [extracellular space] + H+ [extracellular space] <=> L-Arabinose [cytosol] + H+ [cytosol]. L-arabinose transport via proton symport, encoded by WP_059421351.1.
- L-Asparagine [extracellular space] + H+ [extracellular space] <=> L-Asparagine [cytosol] + H+ [cytosol]. L asparagine reversible transport via proton symport, encoded by WP_059423325.1.
- Beta-Alanine [extracellular space] + H+ [extracellular space] => Beta-Alanine [cytosol] + H+ [cytosol]. Beta Alanine transport in via proton symport, encoded by WP_059414315.1.
- Bimane [cytosol] <=> Bimane [extracellular space]. BMNt, no gene assigned.
- ATP [cytosol] + H2O [cytosol] + Butanesulfonate [extracellular space] => ADP [cytosol] + H+ [cytosol] + Phosphate [cytosol] + Butanesulfonate [cytosol]. Butanesulfonate transport via ABC system, no gene assigned.
- Phosphoenolpyruvate [cytosol] + Cellobiose [extracellular space] => Pyruvate [periplasm] + 6pgg c [cytosol]. Cellobiose transport via PEP:Pyr PTS, no gene assigned.
- ATP [cytosol] + H2O [cytosol] + Choline [extracellular space] => ADP [cytosol] + Choline [cytosol] + H+ [cytosol] + Phosphate [cytosol]. Choline transport via ABC system, encoded by WP_059418155.1 and WP_059418156.1 and WP_059418200.1 and WP_099054617.1.
- Citrate [extracellular space] + H+ [extracellular space] + Magnesium [extracellular space] => Citrate [cytosol] + H+ [cytosol] + Magnesium [cytosol]. Citrate transport in via Mg complex, encoded by WP_059422371.1.
- Citrate [extracellular space] + H+ [extracellular space] + Mn2+ [extracellular space] => Citrate [cytosol] + H+ [cytosol] + Mn2+ [cytosol]. Citrate transport in via Mn complex, encoded by WP_059422371.1.
- Citrate [extracellular space] + H+ [extracellular space] + Nickel [extracellular space] => Citrate [cytosol] + H+ [cytosol] + Nickel [cytosol]. Citrate transport in via Ni complex, encoded by WP_059422371.1.
- ATP [cytosol] + H2O [cytosol] + L-Carnitine [extracellular space] => ADP [cytosol] + L-Carnitine [cytosol] + H+ [cytosol] + Phosphate [cytosol]. L-carnitine transport via ABC system, encoded by WP_059418155.1 and WP_059418156.1 and WP_059418200.1 and WP_099054617.1.
- H+ [extracellular space] + Diacetyl [cytosol] => H+ [cytosol] + Diacetyl [extracellular space]. Diacetyl transport out via proton antiport, no gene assigned.
- Dihydroxyacetone [extracellular space] <=> Dihydroxyacetone [cytosol]. Dihydroxyacetone transport via facilitated diffusion, no gene assigned.
- Ethanolamine [extracellular space] + H+ [extracellular space] => Ethanolamine [cytosol] + H+ [cytosol]. Ethanolamine transport inout via proton symport, encoded by WP_059419465.1.
- ATP [cytosol] + H2O [cytosol] + Ethanesulfonate [extracellular space] => ADP [cytosol] + H+ [cytosol] + Phosphate [cytosol] + Ethanesulfonate [cytosol]. Ethanesulfonate transport via ABC system, no gene assigned.
- ATP [cytosol] + H2O [cytosol] + Fe2+ [extracellular space] => ADP [cytosol] + Fe2+ [cytosol] + H+ [cytosol] + Phosphate [cytosol]. Iron (II) transport via ABC system, encoded by WP_059424123.1 or (WP_059421008.1 and WP_078945516.1) or (WP_059415838.1 and WP_059415840.1 and WP_059415841.1).
- ATP [cytosol] + H2O [cytosol] + Fe3+ [extracellular space] => ADP [cytosol] + Fe3+ [cytosol] + H+ [cytosol] + Phosphate [cytosol]. Iron (III) transport via ABC system (EC 3.6.3.30), encoded by WP_059421008.1 and WP_078945516.1.
- ATP [cytosol] + H2O [cytosol] + 2 Citrate [extracellular space] + Fe3+ [extracellular space] => ADP [cytosol] + 2 Citrate [cytosol] + Fe3+ [cytosol] + H+ [cytosol] + Phosphate [cytosol]. Iron  III  dicitrate transport via ABC system, encoded by WP_059420969.1 and WP_059420973.1 and WP_059420974.1.
- Phosphoenolpyruvate [cytosol] + D-Fructose [extracellular space] => D-Fructose 1-phosphate [cytosol] + Pyruvate [cytosol]. D-fructose transport via PEP:Pyr PTS, encoded by WP_059417968.1 or (WP_003993478.1 and WP_059416026.1 and WP_059417968.1).
- Fumarate [extracellular space] + H+ [extracellular space] <=> Fumarate [cytosol] + H+ [cytosol]. Fumarate reversible transport via symport, encoded by WP_059415331.1 or WP_059418937.1.
- D-Galactose [extracellular space] + H+ [extracellular space] => D-Galactose [cytosol] + H+ [cytosol]. D galactose transport in via proton symport, encoded by WP_059421351.1.
- D-Galacturonate [extracellular space] + H+ [extracellular space] <=> D-Galacturonate [cytosol] + H+ [cytosol]. D-galacturonate transport via proton symport, reversible, encoded by WP_059419354.1.
- Phosphoenolpyruvate [cytosol] + D-Glucosamine [extracellular space] => D-Glucosamine 6-phosphate [cytosol] + Pyruvate [cytosol]. D-glucosamine transport via PEP:Pyr PTS, encoded by WP_003993478.1 and WP_059416024.1 and WP_059416026.1.
- ATP [cytosol] + H2O [cytosol] + D-Glucose [extracellular space] => ADP [cytosol] + D-Glucose [cytosol] + H+ [cytosol] + Phosphate [cytosol]. D-glucose transport via ABC system (EC 3.6.3.17), encoded by WP_059419591.1 and WP_059419592.1 and WP_059422369.1.
- D-Glucuronate [extracellular space] + H+ [extracellular space] <=> D-Glucuronate [cytosol] + H+ [cytosol]. D-glucuronate transport via proton symport, reversible, encoded by WP_059419354.1.
- ATP [cytosol] + H2O [cytosol] + L-Glutamine [extracellular space] => ADP [cytosol] + L-Glutamine [cytosol] + H+ [cytosol] + Phosphate [cytosol]. L-glutamine transport via ABC system (EC 3.6.3.21), encoded by WP_059422325.1 and WP_059422986.1 and WP_059424225.1 and WP_059424229.1.
- ATP [cytosol] + H2O [cytosol] + L-Glutamate [extracellular space] => ADP [cytosol] + L-Glutamate [cytosol] + H+ [cytosol] + Phosphate [cytosol]. L-glutamate transport via ABC system (EC 3.6.3.21), encoded by WP_059422324.1 and WP_059422325.1.
- L-Glutamate [extracellular space] + H+ [extracellular space] <=> L-Glutamate [cytosol] + H+ [cytosol]. L glutamate transport via proton symport  reversible, encoded by WP_059424556.1.
- ATP [cytosol] + H2O [cytosol] + Beta-1,3/1,4-glucan (Barley, n=6, Glc beta1->3,4 Glc) [extracellular space] => ADP [cytosol] + H+ [cytosol] + Phosphate [cytosol] + Beta-1,3/1,4-glucan (Barley, n=6, Glc beta1->3,4 Glc) [cytosol]. Glucan transport via ATP transporter, no gene assigned.
- ATP [cytosol] + H2O [cytosol] + Beta-1,3/1,4-glucan (Barley, n=4, Glc beta1->3,4 Glc) [extracellular space] => ADP [cytosol] + H+ [cytosol] + Phosphate [cytosol] + Beta-1,3/1,4-glucan (Barley, n=4, Glc beta1->3,4 Glc) [cytosol]. Glucan transport via ATP transporter, no gene assigned.
- L-Glutamate [extracellular space] + Sodium [extracellular space] => L-Glutamate [cytosol] + Sodium [cytosol]. Na+/glutamate symport, encoded by WP_059424556.1.
- ATP [cytosol] + H2O [cytosol] + Glycine betaine [extracellular space] => ADP [cytosol] + Glycine betaine [cytosol] + H+ [cytosol] + Phosphate [cytosol]. Glycine betaine transport via ABC system, encoded by (WP_059414184.1 and WP_059414186.1 and WP_059414188.1) or (WP_059418155.1 and WP_059418156.1 and WP_059418200.1 and WP_099054617.1).
- Glycine betaine [extracellular space] + H+ [extracellular space] <=> Glycine betaine [cytosol] + H+ [cytosol]. Glycine betaine transport via proton symport, reversible, encoded by WP_059415653.1 or WP_078945090.1.
- ATP [cytosol] + H2O [cytosol] + Glycerol 3-phosphate [extracellular space] => ADP [cytosol] + Glycerol 3-phosphate [cytosol] + H+ [cytosol] + Phosphate [cytosol]. Sn-Glycerol 3-phosphate transport via ABC system (EC 3.6.3.20), encoded by (WP_059417349.1 and WP_059419330.1 and WP_059422256.1 and WP_059422498.1) or (WP_059421276.1 and WP_059423649.1 and WP_059423777.1 and WP_059423779.1) or (WP_059421278.1 and WP_059421561.1 and WP_059422369.1 and WP_099054595.1).
- Glycerol [extracellular space] => Glycerol [cytosol]. Glycerol transport via uniport (facilitated diffusion), encoded by WP_059419396.1.
- H+ [periplasm] + Hexadecanoate (n-C16:0) [periplasm] => H+ [cytosol] + Hexadecanoate (n-C16:0) [cytosol]. Hexadecanoate transport via proton symport, encoded by WP_059417218.1.
- ATP [cytosol] + H2O [cytosol] + Hexanesulfonate [extracellular space] => ADP [cytosol] + H+ [cytosol] + Phosphate [cytosol] + Hexanesulfonate [cytosol]. Hexanesulfonate transport via ABC system, no gene assigned.
- H+ [extracellular space] + L-Histidine [extracellular space] <=> H+ [cytosol] + L-Histidine [cytosol]. L histidine reversible transport via proton symport, encoded by WP_059414866.1.
- H+ [extracellular space] + 4-Hydroxyphenylacetate [extracellular space] <=> H+ [cytosol] + 4-Hydroxyphenylacetate [cytosol]. Ydroxyphenylacetate transport in via proton symporter, encoded by WP_059417056.1.
- H+ [extracellular space] + Magnesium [extracellular space] + Isocitrate [extracellular space] => H+ [cytosol] + Isocitrate [cytosol] + Magnesium [cytosol]. Isocitrate transport in via Mg complex, encoded by WP_059422371.1.
- H+ [extracellular space] + L-Isoleucine [extracellular space] <=> H+ [cytosol] + L-Isoleucine [cytosol]. L isoleucine reversible transport via proton symport, encoded by WP_059417518.1 and WP_099054600.1.
- H+ [extracellular space] + Myo-Inositol [extracellular space] <=> H+ [cytosol] + Myo-Inositol [cytosol]. Inositol transport in via proton symport, encoded by WP_059421675.1.
- ATP [cytosol] + H2O [cytosol] + Isethionate [extracellular space] => ADP [cytosol] + H+ [cytosol] + Phosphate [cytosol] + Isethionate [cytosol]. Isethionate transport via ABC system, no gene assigned.
- ATP [cytosol] + H2O [cytosol] + Lactose [extracellular space] => ADP [cytosol] + H+ [cytosol] + Lactose [cytosol] + Phosphate [cytosol]. Lactose transport via ABC system (import), encoded by (WP_059417960.1 and WP_059420949.1 and WP_059420952.1) or (WP_059423746.1 and WP_059423748.1 and WP_059423750.1).
- H+ [extracellular space] + L-Leucine [extracellular space] <=> H+ [cytosol] + L-Leucine [cytosol]. L leucine reversible transport via proton symport, encoded by WP_059417518.1 and WP_099054600.1.
- ATP [cytosol] + H2O [cytosol] + Laminaribiose [extracellular space] => ADP [cytosol] + H+ [cytosol] + Phosphate [cytosol] + Laminaribiose [cytosol]. Laminoribiose transport via ABC-transporter, no gene assigned.
- L-Lysine [cytosol] + H+ [extracellular space] => H+ [cytosol] + L-Lysine [extracellular space]. L lysine transport out via proton antiport reversible, encoded by WP_059419113.1.
- H+ [extracellular space] + L-Malate [extracellular space] <=> H+ [cytosol] + L-Malate [cytosol]. L malate reversible transport via proton symport, encoded by WP_059415331.1 or WP_059418937.1.
- H+ [periplasm] + L-Malate [periplasm] <=> H+ [cytosol] + L-Malate [cytosol]. Malate transport via diffusion (periplasm to cytosol), no gene assigned.
- ATP [cytosol] + H2O [cytosol] + Maltose [extracellular space] => ADP [cytosol] + H+ [cytosol] + Maltose [cytosol] + Phosphate [cytosol]. Maltose transport via ABC system (EC 3.6.3.19), encoded by (WP_059415082.1 and WP_059417739.1 and WP_059420703.1) or (WP_059418879.1 and WP_059420669.1 and WP_059423777.1) or (WP_059419591.1 and WP_059419592.1 and WP_059422369.1) or (WP_059419973.1 and WP_059423777.1 and WP_059423779.1) or (WP_059421276.1 and WP_059423649.1 and WP_059423777.1 and WP_059423779.1).
- ATP [cytosol] + H2O [cytosol] + Maltoheptaose [extracellular space] => ADP [cytosol] + H+ [cytosol] + Maltoheptaose [cytosol] + Phosphate [cytosol]. MALTHPabc, encoded by WP_059419591.1 and WP_059419592.1 and WP_059422369.1.
- Phosphoenolpyruvate [cytosol] + Maltose [extracellular space] => Maltose 6'-phosphate [cytosol] + Pyruvate [cytosol]. Maltose transport via PEP:Pyr PTS, no gene assigned.
- ATP [cytosol] + H2O [cytosol] + Mannotetraose [extracellular space] => ADP [cytosol] + H+ [cytosol] + Phosphate [cytosol] + Mannotetraose [cytosol]. Mannotetraose transport via ABC transporter, no gene assigned.
- ATP [cytosol] + H2O [cytosol] + L-Methionine [extracellular space] => ADP [cytosol] + H+ [cytosol] + L-Methionine [cytosol] + Phosphate [cytosol]. L-methionine transport via ABC system, encoded by WP_059422842.1 and WP_059422846.1 and WP_099054744.1.
- Magnesium [extracellular space] => Magnesium [cytosol]. Magnesium transport in/out via permease (no H+), encoded by WP_059422145.1 or WP_059422351.1.
- H+ [extracellular space] + Mn2+ [extracellular space] => H+ [cytosol] + Mn2+ [cytosol]. Manganese transport in via proton symport, encoded by WP_059419817.1.
- Sodium [cytosol] + 2 H+ [extracellular space] => 2 H+ [cytosol] + Sodium [extracellular space]. Sodium proton antiporter (H:NA is 2), encoded by WP_059419046.1.
- ATP [cytosol] + H2O [cytosol] + Nickel [extracellular space] => ADP [cytosol] + H+ [cytosol] + Nickel [cytosol] + Phosphate [cytosol]. Nickel transport via ABC system (EC 3.6.3.24), encoded by WP_059421660.1.
- H+ [periplasm] + Undecaprenyl diphosphate galactose-rhamnose-mannose-abequose-acetyl [cytosol] => H+ [cytosol] + Undecaprenyl diphosphate galactose-rhamnose-mannose-abequose-acetyl [periplasm]. O-antigen unit (O5) translocase, no gene assigned.
- Undecaprenyl diphosphate galactose-rhamnose-mannose-abequose-acetyl [periplasm] => Undecaprenyl diphosphate galactose-rhamnose-mannose-abequose-acetyl [extracellular space]. O-antigen unit (O5) translocase, no gene assigned.
- Phthiocerol dimycocerosate A (Mtb) [cytosol] => Phthiocerol dimycocerosate A (Mtb) [extracellular space]. Pdima translocase, no gene assigned.
- ATP [cytosol] + H2O [cytosol] + Phosphate [extracellular space] => ADP [cytosol] + H+ [cytosol] + 2 Phosphate [cytosol]. Phosphate transport via ABC system (EC 3.6.3.27), encoded by WP_059418713.1.
- ATP [cytosol] + H2O [cytosol] + L-Proline [extracellular space] => ADP [cytosol] + H+ [cytosol] + Phosphate [cytosol] + L-Proline [cytosol]. L-proline transport via ABC system, encoded by (WP_059414184.1 and WP_059414186.1 and WP_059414188.1) or (WP_059418155.1 and WP_059418156.1 and WP_059418200.1 and WP_099054617.1).
- ATP [cytosol] + H2O [cytosol] + Putrescine [extracellular space] => ADP [cytosol] + H+ [cytosol] + Phosphate [cytosol] + Putrescine [cytosol]. Putrescine transport via ABC system (EC 3.6.3.31), encoded by WP_059419128.1 and WP_059419129.1 and WP_059419130.1 and WP_059419131.1.
- H+ [extracellular space] + Raffinose [extracellular space] => H+ [cytosol] + Raffinose [cytosol]. Raffinose transport in via proton symport, no gene assigned.
- H+ [extracellular space] + Shikimate [extracellular space] <=> H+ [cytosol] + Shikimate [cytosol]. SKMt2, encoded by WP_059421575.1.
- H+ [extracellular space] + Sulfate [extracellular space] => H+ [cytosol] + Sulfate [cytosol]. Sulfate transport in via proton symport, encoded by WP_059424504.1.
- ATP [cytosol] + H2O [cytosol] + Spermidine [extracellular space] => ADP [cytosol] + H+ [cytosol] + Phosphate [cytosol] + Spermidine [cytosol]. Spermidine transport via ABC system (EC 3.6.3.31), encoded by WP_059419128.1 and WP_059419129.1 and WP_059419130.1 and WP_059419131.1.
- Sulfur [extracellular space] <=> Sulfur [cytosol]. Sulfur diffusion, spontaneous (no gene).
- ATP [cytosol] + H2O [cytosol] + Sulfoacetate [extracellular space] => ADP [cytosol] + H+ [cytosol] + Phosphate [cytosol] + Sulfoacetate [cytosol]. Sulfoacetate transport via ABC system, no gene assigned.
- H+ [extracellular space] + L-Threonine [extracellular space] <=> H+ [cytosol] + L-Threonine [cytosol]. L threonine reversible transport via proton symport, encoded by WP_059418331.1.
- ATP [cytosol] + H2O [cytosol] + Trehalose [extracellular space] => ADP [cytosol] + H+ [cytosol] + Phosphate [cytosol] + Trehalose [cytosol]. Trehalose  transport via ABC system, encoded by WP_059419591.1 and WP_059419592.1 and WP_059422369.1.
- H+ [extracellular space] + Uracil [extracellular space] => H+ [cytosol] + Uracil [cytosol]. Uracil transport in via proton symport, encoded by WP_059416285.1 or WP_059422118.1 or WP_059423818.1.
- H+ [extracellular space] + Urate [extracellular space] <=> H+ [cytosol] + Urate [cytosol]. Urate permease, encoded by WP_059415208.1.
- H+ [extracellular space] + L-Valine [extracellular space] <=> H+ [cytosol] + L-Valine [cytosol]. L valine reversible transport via proton symport, encoded by WP_059417518.1 and WP_099054600.1.
- H+ [extracellular space] + Xanthine [extracellular space] => H+ [cytosol] + Xanthine [cytosol]. Xanthine transport in via proton symport, encoded by WP_059415208.1.
- ATP [cytosol] + H2O [cytosol] + Xylotriose [extracellular space] => ADP [cytosol] + H+ [cytosol] + Phosphate [cytosol] + Xylotriose [cytosol]. Xylotriose ABC transport, no gene assigned.
- ATP [cytosol] + H2O [cytosol] + D-Xylose [extracellular space] => ADP [cytosol] + H+ [cytosol] + Phosphate [cytosol] + D-Xylose [cytosol]. D-xylose transport via ABC system, encoded by (WP_059414370.1 and WP_059414376.1 and WP_059422279.1) or (WP_059419591.1 and WP_059419592.1 and WP_059422369.1) or (WP_059422227.1 and WP_059422228.1 and WP_099054683.1).
- ATP [cytosol] + H2O [cytosol] + Xylan (4 backbone units, 1 glcur side chain) [extracellular space] => ADP [cytosol] + H+ [cytosol] + Phosphate [cytosol] + Xylan (4 backbone units, 1 glcur side chain) [cytosol]. Oligo-xylan ABC transport, no gene assigned.
- ATP [cytosol] + H2O [cytosol] + Xylobiose [extracellular space] => ADP [cytosol] + H+ [cytosol] + Phosphate [cytosol] + Xylobiose [cytosol]. Xylobiose ABC transport, no gene assigned.
- H+ [extracellular space] + D-Xylose [extracellular space] => H+ [cytosol] + D-Xylose [cytosol]. D-xylose transport in via proton symport, encoded by WP_059416365.1 or WP_059421351.1.
- ATP [cytosol] + Calcium [cytosol] + H2O [cytosol] => ADP [cytosol] + H+ [cytosol] + Phosphate [cytosol] + Calcium [extracellular space]. Calcium efflux  via ABC system (EC 3.6.3, 3.6.3.8), encoded by WP_059417265.1.
- Calcium [extracellular space] + Citrate [extracellular space] + H+ [extracellular space] => Calcium [cytosol] + Citrate [cytosol] + H+ [cytosol]. Citrate transport in via Ca complex, encoded by WP_059422371.1.
- Cadmium [cytosol] + H+ [extracellular space] + Potassium [extracellular space] => H+ [cytosol] + Potassium [cytosol] + Cadmium [extracellular space]. Cadminum transport out via antiport, encoded by WP_059423972.1.
- Potassium [cytosol] + Sodium [extracellular space] => Sodium [cytosol] + Potassium [extracellular space]. NAKtr, encoded by WP_059423034.1.
- Potassium [extracellular space] => Potassium [cytosol]. Potassium transport via uniport (facilitated diffusion), encoded by WP_059415362.1.
- Zinc [cytosol] + H+ [extracellular space] + Potassium [extracellular space] => H+ [cytosol] + Potassium [cytosol] + Zinc [extracellular space]. Zinc transport out via antiport, encoded by WP_059423972.1.
- Citrate [extracellular space] + H+ [extracellular space] + Zinc [extracellular space] => Citrate [cytosol] + H+ [cytosol] + Zinc [cytosol]. Citrate transport in via Zn complex, encoded by WP_059422371.1.
- Citrate [extracellular space] + Co2+ [extracellular space] + H+ [extracellular space] => Citrate [cytosol] + Co2+ [cytosol] + H+ [cytosol]. Citrate transport in via Co complex, encoded by WP_059422371.1.
- Co2+ [cytosol] <=> Co2+ [extracellular space]. Cobalt (Co+2) transport via diffusion (extracellular to cytoplasm), encoded by WP_059422145.1.
- ATP [cytosol] + H2O [cytosol] + Co2+ [extracellular space] => ADP [cytosol] + Co2+ [cytosol] + H+ [cytosol] + Phosphate [cytosol]. Cobalt transport via ABC system, encoded by WP_059420870.1 and WP_059420872.1 and WP_059420873.1.
- ATP [cytosol] + H2O [cytosol] + Cu2+ [extracellular space] => ADP [cytosol] + Cu2+ [cytosol] + H+ [cytosol] + Phosphate [cytosol]. Copper transport via ABC system (EC 3.6.3.4), encoded by WP_059415771.1.
- ATP [cytosol] + Cu2+ [cytosol] + H2O [cytosol] => ADP [cytosol] + H+ [cytosol] + Phosphate [cytosol] + Cu2+ [extracellular space]. Copper export via ATPase (EC 3.6.3.4), encoded by WP_059415771.1 or WP_059419497.1.
- ATP [cytosol] + H2O [cytosol] + D-Ribose [extracellular space] => ADP [cytosol] + H+ [cytosol] + Phosphate [cytosol] + D-Ribose [cytosol]. D-ribose transport via ABC system (EC 3.6.3.17), encoded by (WP_059419591.1 and WP_059419592.1 and WP_059422369.1) or (WP_059414370.1 and WP_059415790.1 and WP_059415793.1 and WP_059422247.1) or (WP_059424022.1 and WP_059424023.1 and WP_059424025.1 and WP_059424027.1).
- ATP [cytosol] + H2O [cytosol] + D-Ribose [cytosol] => ADP [cytosol] + H+ [cytosol] + Phosphate [cytosol] + D-Ribose [extracellular space]. D ribose transport out via ABC system, encoded by WP_059414370.1 and WP_059415790.1 and WP_059415793.1 and WP_059422247.1.

Genes: WP_003993478.1, WP_059416026.1, WP_059421369.1, WP_059421560.1, WP_059421280.1, WP_059421641.1, WP_059423348.1, WP_059421351.1, WP_059423325.1, WP_059414315.1, WP_059417265.1, WP_059423972.1, WP_059418155.1, WP_059418156.1, WP_059418200.1, WP_099054617.1, WP_059422371.1, WP_059420870.1, WP_059420872.1, WP_059420873.1, WP_059422145.1, WP_059415771.1, WP_059419497.1, WP_059419465.1, WP_059424123.1, WP_059421008.1, WP_078945516.1, WP_059415838.1, WP_059415840.1, WP_059415841.1, WP_059420969.1, WP_059420973.1, WP_059420974.1, WP_059417968.1, WP_059415331.1, WP_059418937.1, WP_059419354.1, WP_059416024.1, WP_059419591.1, WP_059419592.1, WP_059422369.1, WP_059422325.1, WP_059422986.1, WP_059424225.1, WP_059424229.1, WP_059422324.1, WP_059424556.1, WP_059414184.1, WP_059414186.1, WP_059414188.1, WP_059415653.1, WP_078945090.1, WP_059417349.1, WP_059419330.1, WP_059422256.1, WP_059422498.1, WP_059421276.1, WP_059423649.1, WP_059423777.1, WP_059423779.1, WP_059421278.1, WP_059421561.1, WP_099054595.1, WP_059419396.1, WP_059417218.1, WP_059414866.1, WP_059417056.1, WP_059417518.1, WP_099054600.1, WP_059421675.1, WP_059415362.1, WP_059417960.1, WP_059420949.1, WP_059420952.1, WP_059423746.1, WP_059423748.1, WP_059423750.1, WP_059419113.1, WP_059415082.1, WP_059417739.1, WP_059420703.1, WP_059418879.1, WP_059420669.1, WP_059419973.1, WP_059422842.1, WP_059422846.1, WP_099054744.1, WP_059422351.1, WP_059419817.1, WP_059423034.1, WP_059419046.1, WP_059421660.1, WP_059418713.1, WP_059419128.1, WP_059419129.1, WP_059419130.1, WP_059419131.1, WP_059414370.1, WP_059415790.1, WP_059415793.1, WP_059422247.1, WP_059424022.1, WP_059424023.1, WP_059424025.1, WP_059424027.1, WP_059421575.1, WP_059424504.1, WP_059418331.1, WP_059416285.1, WP_059422118.1, WP_059423818.1, WP_059415208.1, WP_059414376.1, WP_059422279.1, WP_059422227.1, WP_059422228.1, WP_099054683.1, WP_059416365.1